Organism: Mycetocola lacteus. Proteins placed by automatic annotation (unreviewed entries).

Sub-pathway: AMP from ADP
Step 1 of 1: adenylate kinase (EC 2.7.4.3). Genes: adk (D9V34_03360, A0A3L7ATU4)
  AMP + ATP = 2 ADP [RHEA:12973]

Sub-pathway: AMP from adenine
Step 1 of 1: adenine phosphoribosyltransferase (EC 2.4.2.7). Genes: apt (D9V34_08040, A0A3L7AV31)
  AMP + diphosphate = 5-phospho-alpha-D-ribose 1-diphosphate + adenine [RHEA:16609]

Pathway: AMP biosynthesis via salvage pathway (purine metabolism) in Mycetocola lacteus.
